EMBL GEMs Borreliella garinii CIP 103362: Transport, extracellular
Organism: Borreliella garinii CIP 103362
32 reactions and 7 genes.
The model file names no subsystems; reactions are grouped by the subsystem or pathway that their identifiers have in BiGG, VMH, KEGG or MetaCyc, so a group may be only a fragment of its pathway.

1. Acetaldehyde reversible transport
   Acetaldehyde [extracellular space] ⇌ Acetaldehyde [cytosol]
   Genes: none (spontaneous)

2. N-acetyl-D-mannosamine transport via PTS
   Phosphoenolpyruvate [cytosol] + N-Acetyl-D-mannosamine [extracellular space] → N-Acetyl-D-mannosamine 6-phosphate [cytosol] + Pyruvate [cytosol]

3. D arabinose reversible transport
   D Arabinose [extracellular space] ⇌ D Arabinose [cytosol]

4. Butyrate transport via proton symport, reversible
   Butyrate (n-C4:0) [extracellular space] + H+ [extracellular space] ⇌ Butyrate (n-C4:0) [cytosol] + H+ [cytosol]

5. Benzoate transport (diffusion)
   Benzoate [extracellular space] ⇌ Benzoate [cytosol]
   Genes: none (spontaneous)

6. CO2 transporter via diffusion
   CO2 [extracellular space] ⇌ CO2 [cytosol]
   Genes: none (spontaneous)

7. Deoxyadenosine transport in via proton symport
   Deoxyadenosine [extracellular space] + H+ [extracellular space] → Deoxyadenosine [cytosol] + H+ [cytosol]

8. M-diaminopimelic acid ABC transport
   ATP [cytosol] + H2O [cytosol] + Meso-2,6-Diaminoheptanedioate [extracellular space] → Meso-2,6-Diaminoheptanedioate [cytosol] + ADP [cytosol] + H+ [cytosol] + Phosphate [cytosol]

9. Deoxycytidine transport in via proton symport
   Deoxycytidine [extracellular space] + H+ [extracellular space] → Deoxycytidine [cytosol] + H+ [cytosol]

10. D lactate transport via proton symport
   H+ [extracellular space] + D-Lactate [extracellular space] ⇌ H+ [cytosol] + D-Lactate [cytosol]
   Genes: WP_029346399.1

11. Ethanol reversible transport
   Ethanol [extracellular space] ⇌ Ethanol [cytosol]

12. D glucosamine 6 phosphate reversible uniport
   D-Glucosamine 6-phosphate [extracellular space] ⇌ D-Glucosamine 6-phosphate [cytosol]

13. Glyceraldehyde facilitated diffusion
   D-Glyceraldehyde [extracellular space] ⇌ D-Glyceraldehyde [cytosol]
   Genes: WP_075226452.1

14. Glycerol transport via channel
   Glycerol [cytosol] ⇌ Glycerol [extracellular space]
   Genes: WP_075226452.1

15. Guanine reversible transport via proton symport
   Guanine [extracellular space] + H+ [extracellular space] → Guanine [cytosol] + H+ [cytosol]
   Genes: WP_075226675.1

16. H2O transport via diffusion
   H2O [extracellular space] ⇌ H2O [cytosol]
   Genes: none (spontaneous)

17. H2St
   Hydrogen sulfide [extracellular space] ⇌ Hydrogen sulfide [cytosol]
   Genes: none (spontaneous)

18. Hypoxanthine reversible transport via proton symport
   H+ [extracellular space] + Hypoxanthine [extracellular space] → H+ [cytosol] + Hypoxanthine [cytosol]
   Genes: WP_075226675.1

19. Indole transport via proton symport, reversible
   H+ [extracellular space] + Indole [extracellular space] ⇌ H+ [cytosol] + Indole [cytosol]

20. Potassium reversible transport  via proton symport
   H+ [extracellular space] + Potassium [extracellular space] → H+ [cytosol] + Potassium [cytosol]
   Genes: KCI44_RS03660 or (KCI44_RS03655 and KCI44_RS03660)

21. Methanol diffusion
   Methanol [extracellular space] ⇌ Methanol [cytosol]

22. Sodium proton antiporter  HNA is 11
   Sodium [cytosol] + H+ [extracellular space] → H+ [cytosol] + Sodium [extracellular space]
   Genes: WP_075226332.1

23. Ammonia reversible transport
   Ammonium [extracellular space] ⇌ Ammonium [cytosol]
   Genes: none (spontaneous)

24. NMN transport via NMN glycohydrolase, EC 3.2.2.14
   H2O [cytosol] + NMN [extracellular space] → H+ [cytosol] + Nicotinamide [cytosol] + Alpha-D-Ribose 5-phosphate [cytosol]

25. O2 transport  diffusion
   O2 [extracellular space] ⇌ O2 [cytosol]
   Genes: none (spontaneous)

26. Pantothenate sodium symporter
   Sodium [extracellular space] + (R)-Pantothenate [extracellular space] ⇌ Sodium [cytosol] + (R)-Pantothenate [cytosol]
   Genes: WP_075226286.1

27. Pyridoxine transport via diffusion
   Pyridoxine [extracellular space] ⇌ Pyridoxine [cytosol]

28. Thiamine transport in via proton symport
   H+ [extracellular space] + Thiamin [extracellular space] → H+ [cytosol] + Thiamin [cytosol]

29. Urea transport via facilitate diffusion
   Urea [extracellular space] ⇌ Urea [cytosol]
   Genes: WP_075226452.1

30. Uridine transport in via proton symport
   H+ [extracellular space] + Uridine [extracellular space] → H+ [cytosol] + Uridine [cytosol]

31. Alpha ketoglutaratemalate transporter
   2-Oxoglutarate [cytosol] + L-Malate [extracellular space] ⇌ L-Malate [cytosol] + 2-Oxoglutarate [extracellular space]

32. 2 oxoglutarate reversible transport via symport
   2-Oxoglutarate [extracellular space] + H+ [extracellular space] ⇌ 2-Oxoglutarate [cytosol] + H+ [cytosol]

Genes: WP_029346399.1, WP_075226452.1, WP_075226675.1, KCI44_RS03660, KCI44_RS03655, WP_075226332.1, WP_075226286.1